# Multi-process regulation > ROP-GTPase regulatory system > RopGAP GTPase-activating activities > ROP-activating protein (RenGAP)

Organism: Lotus japonicus
Source: MapMan bin assignment (MapMan store resource 543)

Genes assigned to this bin (2):
- lotjagi1g1v0050600
- lotjagi1g1v0348300

Identifier: 27.5.2.2
Parent bin: Multi-process regulation > ROP-GTPase regulatory system > RopGAP GTPase-activating activities
